Lipopolysaccharide biosynthesis - Paracoccus sediminicola
KEGG pathway pdim00540
Organism: Paracoccus sediminicola (Prokaryotes > Bacteria > Alphaproteobacteria > Paracoccus)
The steps and any description are KEGG's general ones. This genome's genes are matched to them by orthology.
Only part of this genome's gene assignments is listed here.
Class: Metabolism > Glycan biosynthesis and metabolism

## KDO2-lipid A biosynthesis, Raetz pathway, LpxL-LpxM type (module M00060, partly present)
1) UDP-N-acetyl-alpha-D-glucosamine => UDP-3-O-(3-hydroxytetradecanoyl)-N-acetylglucosamine. (3R)-3-Hydroxytetradecanoyl-[acyl-carrier protein] + UDP-N-acetyl-alpha-D-glucosamine <=> Acyl-carrier protein + UDP-3-O-(3-hydroxytetradecanoyl)-N-acetylglucosamine (R04567, EC 2.3.1.129). Catalysed by UDP-N-acetylglucosamine acyltransferase: lpxA (PAF18_05465).
2) UDP-3-O-(3-hydroxytetradecanoyl)-N-acetylglucosamine => UDP-3-O-(3-hydroxytetradecanoyl)-D-glucosamine. UDP-3-O-(3-hydroxytetradecanoyl)-N-acetylglucosamine + H2O <=> UDP-3-O-(3-hydroxytetradecanoyl)-D-glucosamine + Acetate (R04587, EC 3.5.1.108). Catalysed by UDP-3-O-[3-hydroxymyristoyl] N-acetylglucosamine deacetylase: lpxC (PAF18_08865).
3) UDP-3-O-(3-hydroxytetradecanoyl)-D-glucosamine => UDP-2,3-bis(3-hydroxytetradecanoyl)glucosamine. UDP-3-O-(3-hydroxytetradecanoyl)-D-glucosamine + (3R)-3-Hydroxytetradecanoyl-[acyl-carrier protein] <=> UDP-2,3-bis(3-hydroxytetradecanoyl)glucosamine + Acyl-carrier protein (R04550, EC 2.3.1.191). Catalysed by UDP-3-O-[3-hydroxymyristoyl] glucosamine N-acyltransferase: lpxD (PAF18_05515).
4) UDP-2,3-bis(3-hydroxytetradecanoyl)glucosamine => Lipid X. UDP-2,3-bis(3-hydroxytetradecanoyl)glucosamine + H2O <=> UMP + Lipid X (R04549, EC 3.6.1.54). Catalysed by UDP-2,3-diacylglucosamine hydrolase: lpxI (PAF18_05460).
5) UDP-2,3-bis(3-hydroxytetradecanoyl)glucosamine + Lipid X => Lipid A disaccharide. UDP-2,3-bis(3-hydroxytetradecanoyl)glucosamine + Lipid X <=> UDP + Lipid A disaccharide (R04606, EC 2.4.1.182). Catalysed by lipid-A-disaccharide synthase: lpxB (PAF18_05455).
6) Lipid A disaccharide => 2,3,2'3'-Tetrakis(3-hydroxytetradecanoyl)-D-glucosaminyl-1,6-beta-D-glucosamine 1,4'-bisphosphate. ATP + Lipid A disaccharide <=> ADP + 2,3,2'3'-Tetrakis(3-hydroxytetradecanoyl)-D-glucosaminyl-1,6-beta-D-glucosamine 1,4'-bisphosphate (R04657, EC 2.7.1.130). Catalysed by tetraacyldisaccharide 4'-kinase: lpxK (PAF18_13410).
7) 2,3,2'3'-Tetrakis(3-hydroxytetradecanoyl)-D-glucosaminyl-1,6-beta-D-glucosamine 1,4'-bisphosphate => 3-Deoxy-D-manno-octulosonyl-lipid IV(A). Reaction R04658.
8) 3-Deoxy-D-manno-octulosonyl-lipid IV(A) => KDO2-lipid IVA. Reaction R05074.
9) KDO2-lipid IVA => Lauroyl-KDO2-lipid IV(A). Reaction R05146.
10) Lauroyl-KDO2-lipid IV(A) => KDO2-lipid A. Reaction R05075.
